# C5-Branched dibasic acid metabolism - Cellvibrio sp. PSBB006
KEGG pathway cell00660
Organism: Cellvibrio sp. PSBB006 (Prokaryotes > Bacteria > other Gammaproteobacteria > Cellvibrio)
Projected from a reference pathway through KEGG orthologs, so not all of it need apply to this organism.
Class: Metabolism > Carbohydrate metabolism

## Isoleucine biosynthesis, pyruvate => 2-oxobutanoate (module M00535, partly present)
Step 1: Pyruvate => (R)-2-Methylmalate. Reaction R07399. No gene is listed for this step.
Step 2: (R)-2-Methylmalate <=> 2-Methylmaleate. (R)-2-Methylmalate <=> 2-Methylmaleate + H2O (R03896, EC 4.2.1.35). Catalysed by 3-isopropylmalate/(R)-2-methylmalate dehydratase large subunit: CBR65_02555; 3-isopropylmalate/(R)-2-methylmalate dehydratase small subunit: CBR65_02560.
Step 3: 2-Methylmaleate <=> D-erythro-3-Methylmalate. 2-Methylmaleate + H2O <=> D-erythro-3-Methylmalate (R03898, EC 4.2.1.35). Catalysed by 3-isopropylmalate/(R)-2-methylmalate dehydratase large subunit: CBR65_02555; 3-isopropylmalate/(R)-2-methylmalate dehydratase small subunit: CBR65_02560.
Step 4: D-erythro-3-Methylmalate <=> 2-Oxobutanoate. 2-Oxobutanoate + CO2 + NADH + H+ <=> D-erythro-3-Methylmalate + NAD+ (R00994, EC 1.1.1.85). Catalysed by 3-isopropylmalate dehydrogenase: CBR65_02565.

## Further reactions
- Pyruvate => (S)-2-Acetolactate. (S)-2-Acetolactate + CO2 <=> 2 Pyruvate (R00226, EC 2.2.1.6). Catalysed by acetolactate synthase I/II/III large subunit: CBR65_09275, CBR65_09435; acetolactate synthase I/III small subunit: CBR65_09270.
- Itaconate <=> Itaconyl-CoA. ATP + Itaconate + CoA <=> ADP + Orthophosphate + Itaconyl-CoA (R02404, EC 6.2.1.5). Catalysed by succinyl-CoA synthetase alpha subunit: CBR65_06325; succinyl-CoA synthetase beta subunit: CBR65_06330.
